7,8-dihydroneopterin triphosphate biosynthesis in Croceibacterium salegens

Class: Cofactor biosynthesis. Proteins placed by automatic annotation (unreviewed entries).

Sub-pathway: 7,8-dihydroneopterin triphosphate from GTP
Step 1 of 1: GTP cyclohydrolase I (EC 3.5.4.16). Genes: folE (GRI89_11045, A0A6I4SV79)
  GTP + H2O = 7,8-dihydroneopterin 3'-triphosphate + formate + H(+) [RHEA:17473]
